L-arabinan degradation in Cutaneotrichosporon oleaginosum

Class: Glycan metabolism. Proteins placed by automatic annotation (unreviewed entries).

Other members. Genes: CC85DRAFT_306848 (A0A0J1BAM0)
